MapMan bin: Lipid metabolism > lipid trafficking > endoplasmic reticulum-plastid lipid transfer > phospholipid transverse translocation > ALA-ALIS flippase complex
Species: Asparagus officinalis
Database: MapMan bin assignment (PLAZA 5.0)
Identifier: 5.8.2.1.1
Parent bin: Lipid metabolism > lipid trafficking > endoplasmic reticulum-plastid lipid transfer > phospholipid transverse translocation
Child terms with annotated genes: Lipid metabolism > lipid trafficking > endoplasmic reticulum-plastid lipid transfer > phospholipid transverse translocation > ALA-ALIS flippase complex > P4-type ATPase component ALA (13); Lipid metabolism > lipid trafficking > endoplasmic reticulum-plastid lipid transfer > phospholipid transverse translocation > ALA-ALIS flippase complex > regulatory component ALIS (7)

Lipid metabolism > lipid trafficking > endoplasmic reticulum-plastid lipid transfer > phospholipid transverse translocation > ALA-ALIS flippase complex > P4-type ATPase component ALA (13):
- evm.TU.AsparagusV1_05.558.V1.1
- evm.TU.AsparagusV1_05.1365.V1.1
- evm.TU.AsparagusV1_10.510.V1.1
- evm.TU.AsparagusV1_01.2347.V1.1
- evm.TU.AsparagusV1_07.810.V1.1
- evm.TU.AsparagusV1_07.823.V1.1
- evm.TU.AsparagusV1_01.2798.V1.1
- evm.TU.AsparagusV1_06.592.V1.1
- evm.TU.AsparagusV1_02.302.V1.1
- evm.TU.AsparagusV1_03.661.V1.1
- evm.TU.AsparagusV1_07.822.V1.1
- evm.TU.AsparagusV1_08.961.V1.1
- evm.TU.AsparagusV1_07.820.V1.1

Lipid metabolism > lipid trafficking > endoplasmic reticulum-plastid lipid transfer > phospholipid transverse translocation > ALA-ALIS flippase complex > regulatory component ALIS (7):
evm.TU.AsparagusV1_06.146.V1.1 evm.TU.AsparagusV1_04.2292.V1.1 evm.TU.AsparagusV1_04.1257.V1.1 evm.TU.AsparagusV1_07.2337.V1.1 evm.TU.AsparagusV1_06.1890.V1.1 evm.TU.AsparagusV1_08.2290.V1.1 evm.TU.AsparagusV1_02.415.V1.1
